Organism: Mus musculus (translated from human by orthology)
Evidence: text mining, prediction, high-throughput screens or automatic expansion of pathway diagrams; not curated as such by hand

Text-mined or predicted regulation:
- E2f4 (Transcription factor E2F4) regulates transcription of [this gene product] [HTRIdb, PAZAR, DoRothEA confidence D; PMID 17531812]
- Hif1a (Hypoxia-inducible factor 1-alpha) regulates transcription of [this gene product] [HTRIdb, PAZAR, DoRothEA confidence D; PMID 19828020]
- Tcf12 (Transcription factor 12) induces transcription of [this gene product] [ExTRI; PMID 21999571]
- Transcription factors without a cited paper, each regulates transcription of [this gene product]: Atf2, Hbp1, Irf3, Klf1, Sp4 [ReMap, DoRothEA confidence D]; Cebpa, Ctcf, Egr1, Ets1, Foxa1, Hnf4a, Runx1, Stat1, Tfap2c [PAZAR, DoRothEA confidence D]; Fos [ENCODE-proximal, PAZAR, DoRothEA confidence D]; Nfyb, Sin3a, Sp1, Taf7 [ENCODE-proximal]

Target: Ugp2
Identifier: Q91ZJ5
Protein name: UTP--glucose-1-phosphate uridylyltransferase